Pathway: Ubiquinone and other terpenoid-quinone biosynthesis - Desulfuromonas soudanensis
KEGG pathway des00130
Organism: Desulfuromonas soudanensis (Prokaryotes > Bacteria > Thermodesulfobacteriota > Desulfuromonas)
Derived from the reference map by orthology, which does not show that the pathway is active here.
Class: Metabolism > Metabolism of cofactors and vitamins

[Menaquinone biosynthesis, futalosine pathway (module M00930, complete in this genome)]
1) Chorismate => 3-[(1-Carboxyvinyl)oxy]benzoate. Chorismate <=> 3-[(1-Carboxyvinyl)oxy]benzoate + H2O (R10666, EC 4.2.1.151). Catalysed by chorismate dehydratase: mqnA (DSOUD_2134).
2) 3-[(1-Carboxyvinyl)oxy]benzoate => 6-Amino-6-deoxyfutalosine. S-Adenosyl-L-methionine + 3-[(1-Carboxyvinyl)oxy]benzoate + H2O <=> 6-Amino-6-deoxyfutalosine + L-Methionine + HCO3- (R10667, EC 2.5.1.120). Catalysed by aminodeoxyfutalosine synthase: mqnC-2 (DSOUD_0278).
3) 6-Amino-6-deoxyfutalosine => Futalosine. 6-Amino-6-deoxyfutalosine + H2O <=> Futalosine + Ammonia (R10695, EC 3.5.4.40). Catalysed by aminodeoxyfutalosine deaminase: DSOUD_1592.
4) Futalosine => Dehypoxanthine futalosine. Futalosine + H2O <=> Dehypoxanthine futalosine + Hypoxanthine (R08587, EC 3.2.2.26). Catalysed by futalosine hydrolase: mqnB (DSOUD_0020).
5) Dehypoxanthine futalosine => Cyclic dehypoxanthine futalosine. Dehypoxanthine futalosine + S-Adenosyl-L-methionine <=> Cyclic dehypoxanthine futalosine + 5'-Deoxyadenosine + L-Methionine (R08588, EC 1.21.98.1). Catalysed by cyclic dehypoxanthinyl futalosine synthase: mqnC-1 (DSOUD_0279).
6) Cyclic dehypoxanthine futalosine => 1,4-Dihydroxy-6-naphthoate. Cyclic dehypoxanthine futalosine <=> 1,4-Dihydroxy-6-naphthoate + Glycerone (R08589, EC 4.1.99.29). Catalysed by 5,8-dihydroxy-2-naphthoate synthase: mqnD (DSOUD_0019).

[Further reactions]
- 4-Hydroxybenzoate + all-trans-Polyprenyl diphosphate => 4-Hydroxy-3-polyprenylbenzoate. all-trans-Polyprenyl diphosphate + 4-Hydroxybenzoate <=> 4-Hydroxy-3-polyprenylbenzoate + Diphosphate (R05000, EC 2.5.1.39). Catalysed by 4-hydroxybenzoate polyprenyltransferase: DSOUD_0276.
- 2-Methoxy-6-all-trans-polyprenyl-1,4-benzoquinol => 5-Methoxy-2-methyl-3-(all-trans-polyprenyl)benzene-1,4-diol. S-Adenosyl-L-methionine + 2-Methoxy-6-all-trans-polyprenyl-1,4-benzoquinol <=> S-Adenosyl-L-homocysteine + 5-Methoxy-2-methyl-3-(all-trans-polyprenyl)benzene-1,4-diol (R09737, EC 2.1.1.201). Catalysed by demethylmenaquinone methyltransferase / 2-methoxy-6-polyprenyl-1,4-benzoquinol methylase: DSOUD_2740.
- Demethylmenaquinol => Menaquinol. Demethylmenaquinol + S-Adenosyl-L-methionine <=> Menaquinol + S-Adenosyl-L-homocysteine (R09736, EC 2.1.1.163). Catalysed by demethylmenaquinone methyltransferase / 2-methoxy-6-polyprenyl-1,4-benzoquinol methylase: DSOUD_2740.
- 4-Hydroxy-3-polyprenylbenzoate => 2-Polyprenylphenol. 2-Polyprenylphenol + CO2 <=> 4-Hydroxy-3-polyprenylbenzoate (R04985, EC 4.1.1.98). Catalysed by 4-hydroxy-3-polyprenylbenzoate decarboxylase: DSOUD_0197, DSOUD_0269; flavin prenyltransferase: DSOUD_0277.
- Phylloquinone => Phylloquinol. Phylloquinone + NADH + H+ <=> Phylloquinol + NAD+ (R03816, EC 1.6.5.2). Catalysed by NAD(P)H dehydrogenase (quinone): wrbA (DSOUD_1170).
- Menaquinone => Menaquinol. Menaquinone + H+ + NADH <=> Menaquinol + NAD+ (R02964, EC 1.6.5.2). Catalysed by NAD(P)H dehydrogenase (quinone): wrbA.
- 2-Polyprenyl-6-methoxy-1,4-benzoquinone + S-Adenosyl-L-methionine <=> 2-Polyprenyl-3-methyl-6-methoxy-1,4-benzoquinone + S-Adenosyl-L-homocysteine (R08774). Catalysed by demethylmenaquinone methyltransferase / 2-methoxy-6-polyprenyl-1,4-benzoquinol methylase: DSOUD_2740.

[Modules complete in this genome]
- Menaquinone biosynthesis, futalosine pathway (M00930)
